Fatty acid beta-oxidation in Poseidonocella pacifica

Class: Lipid metabolism. Proteins placed by automatic annotation (unreviewed entries).

Member: 3-hydroxyacyl-CoA dehydrogenase (EC 1.1.1.35). Genes: SAMN05421688_2035 (A0A1I0X9Q9)
  a (3S)-3-hydroxyacyl-CoA + NAD(+) = a 3-oxoacyl-CoA + NADH + H(+) [RHEA:22432]
